Organism: Capsicum annuum
Source: MapMan bin assignment (PLAZA 5.0)

Component (1):
CAN.G546.34

MapMan bin: DNA damage response > homologous recombination repair (HR) > Smc5-Smc6 complex > NSE5-NSE6 subcomplex
Identifier: 14.3.6.3
Parent bin: DNA damage response > homologous recombination repair (HR) > Smc5-Smc6 complex
Child terms with annotated genes: DNA damage response > homologous recombination repair (HR) > Smc5-Smc6 complex > NSE5-NSE6 subcomplex > component NSE5 (1)
